Urate degradation in Daphoenositta chrysoptera

Class: Purine metabolism. Proteins placed by automatic annotation (unreviewed entries).

Sub-pathway: (S)-allantoin from urate
Step 1 of 3: factor independent urate hydroxylase (EC 1.7.3.3). Genes: Uox (DAPCHR_R13715, A0A7K6FVP0)
  urate + O2 + H2O = 5-hydroxyisourate + H2O2 [RHEA:21368]
